Creatine biosynthesis in Emberiza fucata

Class: Amine and polyamine biosynthesis. Proteins placed by automatic annotation (unreviewed entries).

Sub-pathway: creatine from L-arginine and glycine
Step 1 of 2: glycine amidinotransferase (EC 2.1.4.1). Genes: Gatm (EMBFUC_R07216, A0A7K4V1G2)
  L-arginine + glycine = guanidinoacetate + L-ornithine [RHEA:13201]
